# Autophagy - yeast - Aspergillus luchuensis
KEGG pathway aluc04138
Organism: Aspergillus luchuensis (Eukaryotes > Fungi > Ascomycetes > Eurotiomycetes)
Projected from a reference pathway through KEGG orthologs, so not all of it need apply to this organism.
Class: Cellular Processes > Transport and catabolism

[Interactions and regulation (reference wiring, genes placed by orthology)]
  RAS2/RAS1 activates PKA2/PKA1.
  PKA2/PKA1 indirectly inhibits ATG1 and ATG13 by phosphorylation.
  ATG13 activates ATG9, ATG1 and ATG17.
  ATG1 activates ATG9 and ATG2 by phosphorylation.
  ATG2 activates ATG9 and ATG18.
  ATG9 binds AKAW2_10294S [ATG27] and ATG11.
  ATG9 activates ATG18.
  ATG17 activates ATG9.
  AKAW2_11626A [RAPTOR] binds TOR1.
  LST8 binds TOR1.
  The complex of ATG1 + SNF1 + AKAW2_31037S [SAK1] activates SNF1 by phosphorylation.
  SNF1 indirectly activates ATG1.
  ARP2 group (ARP2, ARP3, ARC19, ARC18, ARC2, AKAW2_21105A [ARPC5], AKAW2_30987S [ARPC1A_B]) activates ATG11.
  LCB2_1/LCB2_2/LCB1 inhibits the complex of AKAW2_11626A [RAPTOR] + TOR1 + LST8.
  The complex of AKAW2_11626A [RAPTOR] + TOR1 + LST8 activates AKAW2_31091S [SCH9] by phosphorylation.
  The complex of AKAW2_11626A [RAPTOR] + TOR1 + LST8 inhibits ATG13 by phosphorylation.
  AKAW2_31091S [SCH9] inhibits MPK1 and RIM15.
  MPK1 inhibits PKA2/PKA1 by phosphorylation.
  The complex of AKAW2_70895S [EIF2AK4] + AKAW2_10802S [EIF2S1] + AKAW2_11626A [RAPTOR] + TOR1 + LST8 inhibits AKAW2_70895S [EIF2AK4] by phosphorylation.
  AKAW2_70895S [EIF2AK4] activates AKAW2_10802S [EIF2S1] by phosphorylation.
  The complex of AKAW2_31288A [IGBP1] + AKAW2_11626A [RAPTOR] + TOR1 + LST8 + PPH21/AKAW2_80045S [PPP2C] activates AKAW2_31288A [IGBP1] by phosphorylation.
  AKAW2_31288A [IGBP1] activates PPH21/AKAW2_80045S [PPP2C].
  PPH21/AKAW2_80045S [PPP2C] indirectly inhibits ATG1 by dephosphorylation.
  AKAW2_60714A [TIPRL] inhibits AKAW2_31288A [IGBP1].
  ATG6 binds VPS34.
  VPS34 activates 1-Phosphatidyl-D-myo-inositol by phosphorylation.
  AKAW2_31148S [IPMK] indirectly inhibits 1-Phosphatidyl-1D-myo-inositol 3-phosphate.
  1-Phosphatidyl-1D-myo-inositol 3-phosphate activates ATG18.
  VPS15 activates VPS34.
  AKAW2_31256S [MTMR6_7_8] activates 1-Phosphatidyl-1D-myo-inositol 3-phosphate by dephosphorylation.
  AKAW2_41111A [IP6K] indirectly inhibits 1-Phosphatidyl-1D-myo-inositol 3-phosphate.
  ATG7 activates ATG12 and ATG8.
  ATG5 binds ATG12.
  The complex of ATG12 + ATG5 indirectly activates ATG8.
  The complex of ATG12 + ATG5 activates ATG3.
  ATG3 activates ATG8.
  ATG4 activates ATG8.
  ATG4 inhibits the complex of Phosphatidylethanolamine + ATG8.

[Genes]
  RAS2 (AKAW2_60733S): Ras GTPase ras2 [K07827]
  RAS1 (AKAW2_20421A): Ras GTPase [K07827]
  PKA2 (AKAW2_11711S): serine/threonine protein kinase, AGC [K04345; EC 2.7.11.11]
  PKA1 (AKAW2_21256S): camp-dependent protein kinase catalytic subunit [K04345; EC 2.7.11.11]
  AKAW2_31037S: uncharacterized protein [K21157; EC 2.7.11.1]
  SNF1 (AKAW2_50842S): protein kinase [K12761; EC 2.7.11.1]
  ATG1 (AKAW2_51408A): serine/threonine-protein kinase [K08269; EC 2.7.11.1]
  ATG13 (AKAW2_80408S): autophagy protein 13 [K08331]
  ATG17 (AKAW2_21214A): autophagy protein 17 [K08329]
  ATG9 (AKAW2_51905A): autophagy protein atg9 [K17907]
  ATG2 (AKAW2_51824A): autophagy-related protein 2 [K17906]
  ATG18 (AKAW2_31278A): autophagy protein [K17908]
  AKAW2_10294S: uncharacterized protein [K21141]
  ATG11 (AKAW2_10606A): oligomeric, coiled-coil, peripheral membrane protein [K08330]
  ARP2 (AKAW2_30448A): Arp2/3 complex subunit, actin nucleation center [K17260]
  ARP3 (AKAW2_31267A): Arp2/3 complex subunit, actin nucleation center [K18584]
  AKAW2_30987S: uncharacterized protein [K05757]
  ARC2 (AKAW2_20658S): ARP2/3 actin-organizing complex subunit Arc34 [K05758]
  ARC18 (AKAW2_70126S): subunit of the Arp2/3 complex [K05756]
  ARC19 (AKAW2_61184S): Arp complex subunit [K05755]
  AKAW2_21105A: uncharacterized protein [K05754]
  AKAW2_31091S: uncharacterized protein [K19800; EC 2.7.11.1]
  MPK1 (AKAW2_21000S): mitogen-activated protein kinase [K04464; EC 2.7.11.24]
  LCB2_1 (AKAW2_30628A): serine palmitoyltransferase component [K00654; EC 2.3.1.50]
  LCB2_2 (AKAW2_31214S): serine palmitoyltransferase component [K00654; EC 2.3.1.50]
  LCB1 (AKAW2_51900S): serine palmitoyltransferase component [K00654; EC 2.3.1.50]
  AKAW2_11626A: uncharacterized protein [K07204]
  TOR1 (AKAW2_70402S): phosphatidylinositol kinase-related protein kinase Tor1 [K07203; EC 2.7.11.1]
  LST8 (AKAW2_30866A): TOR complex subunit lst8 [K08266]
  AKAW2_31288A: uncharacterized protein [K17606]
  AKAW2_80045S: uncharacterized protein [K04382; EC 3.1.3.16]
  PPH21 (AKAW2_81230A): protein phosphatase type 2A [K04382; EC 3.1.3.16]
  AKAW2_60714A: uncharacterized protein [K17607]
  RIM15 (AKAW2_60399A): rim15, signal transduction response regulator [K12767; EC 2.7.11.36]
  AKAW2_70895S: uncharacterized protein [K16196; EC 2.7.11.1]
  AKAW2_10802S: uncharacterized protein [K03237]
  PHO85_4 (AKAW2_80288A): negative regulator of the PHO system [K06655; EC 2.7.11.22]
  PHO85_1 (AKAW2_20652S): negative regulator of the PHO system [K06655; EC 2.7.11.22]
  AKAW2_61220A: uncharacterized protein [K21197]
  ATG8 (AKAW2_11287S): ubiquitin-like protein atg8 [K08341]
  ATG6 (AKAW2_70597S): autophagy protein 6 [K08334]
  VPS15 (AKAW2_51605A): serine/threonine-protein kinase [K08333; EC 2.7.11.1]
  VPS34 (AKAW2_11732S): phosphatidylinositol (PI) 3-kinase [K00914; EC 2.7.1.137]
  AKAW2_31148S: uncharacterized protein [K00915; EC 2.7.1.140, 2.7.1.151]
  AKAW2_41111A: uncharacterized protein [K07756; EC 2.7.4.21]
  AKAW2_31256S: uncharacterized protein [K18083; EC 3.1.3.64, 3.1.3.95]
  ATG12 (AKAW2_80618S): ubiquitin-like protein [K08336]
  ATG7 (AKAW2_11248S): autophagy protein 7 [K08337]
  ATG5 (AKAW2_11349A): autophagy protein 5 [K08339]
  ATG3 (AKAW2_50814S): E2-like enzyme [K08343]
  ATG4 (AKAW2_80972A): cysteine protease atg4 [K08342; EC 3.4.22.-]
  AKAW2_11637S: uncharacterized protein [K08502]
  AKAW2_51563S: uncharacterized protein [K08493]
  YKT6 (AKAW2_30213S): palmitoyltransferase [K08516]
  SEC18 (AKAW2_10712S): transport between ER and Golgi ATPase protein [K06027; EC 3.6.4.6]
  SEC17 (AKAW2_21476A): vesicular-fusion protein S17 [K15296]
  AKAW2_31354S: uncharacterized protein [K07897; EC 3.6.5.2]
  MON1 (AKAW2_80431A): vacuolar fusion protein Mon1 [K20195]
  AKAW2_80095A: uncharacterized protein [K20179]
  AKAW2_41154S: uncharacterized protein [K20180]
  AKAW2_70854S: uncharacterized protein [K20181]
  AKAW2_21171A: uncharacterized protein [K20182]
  AKAW2_10384A: uncharacterized protein [K20177]
  AKAW2_20587S: uncharacterized protein [K20178]
  VAM6 (AKAW2_11943A): vacuolar morphogenesis protein 6 [K20183]
  VPS41 (AKAW2_10573A): vacuolar protein sorting-associated protein 41 [K20184]
  AKAW2_60639A: uncharacterized protein [K12479]
  PEP2 (AKAW2_10592S): vacuolar protease A [K01381; EC 3.4.23.25]
  ATG15 (AKAW2_40242A): putative lipase Atg15 [K17900; EC 3.1.1.3]
  ATG22_3 (AKAW2_40407S): autophagy protein 22 [K06902]
  ATG22_1 (AKAW2_11240A): autophagy protein 22 [K06902]
  AKAW2_40375S: uncharacterized protein [K14209]
  AVT3 (AKAW2_51246A): neutral amino acid transporter [K14209]
